# Base excision repair - Humidisolicoccus flavus
KEGG pathway hfa03410
Organism: Humidisolicoccus flavus (Prokaryotes > Bacteria > Actinomycetota > Humidisolicoccus)
The steps and any description are KEGG's general ones. This genome's genes are matched to them by orthology.
Class: Genetic Information Processing > Replication and repair

Base excision repair (BER) is the predominant DNA damage repair pathway for the processing of small base lesions, derived from oxidation and alkylation damages. BER is normally defined as DNA repair initiated by lesion-specific DNA glycosylases and completed by either of the two sub-pathways: short-patch BER where only one nucleotide is replaced and long-patch BER where 2-13 nucleotides are replaced. Each sub-pathway of BER relies on the formation of protein complexes that assemble at the site of the DNA lesion and facilitate repair in a coordinated fashion. This process of complex formation appears to provide an increase in specificity and efficiency to the BER pathway, thereby facilitating the maintenance of genome integrity by preventing the accumulation of highly toxic repair intermediates.

Genes:
* U2H20_05355: uracil-DNA glycosylase [K03648; EC 3.2.2.27]
* U2H20_04950: A/G-specific adenine glycosylase [K03575; EC 3.2.2.31]
* mutM (U2H20_00860): (GenBank) bifunctional DNA-formamidopyrimidine glycosylase/DNA-(apurinic or apyrimidinic site) lyase [K10563; EC 3.2.2.23, 4.2.99.18]
* U2H20_01340: DNA-formamidopyrimidine glycosylase family protein [K05522; EC 3.2.2.-, 4.2.99.18]
* U2H20_06625: Ada metal-binding domain-containing protein [K13529; EC 3.2.2.21]
* U2H20_05095: DNA-3-methyladenine glycosylase I [K01246; EC 3.2.2.20]
* U2H20_05810: mismatch-specific DNA-glycosylase [K03649; EC 3.2.2.28]
* U2H20_09130: exodeoxyribonuclease III [K01142; EC 3.1.11.2]
* U2H20_10915: exodeoxyribonuclease III [K01142; EC 3.1.11.2]
* polA (U2H20_02650): (GenBank) DNA polymerase I [K02335; EC 2.7.7.7]
* ligA (U2H20_01155): (GenBank) NAD-dependent DNA ligase LigA [K01972; EC 6.5.1.2]
